Proteasome - Magallana gigas (Pacific oyster)
KEGG pathway crg03050
Organism: Magallana gigas (Pacific oyster) (Eukaryotes > Animals > other Protostomes > Mollusks)
Genes are placed on KEGG's reference pathway by orthology. The organism may not use every step.
Class: Genetic Information Processing > Folding, sorting and degradation

Genes:
  105336919: proteasome subunit alpha type-1 [K02725; EC 3.4.25.1]
  117691171: proteasome subunit alpha type-1-like [K02725; EC 3.4.25.1]
  105319167: proteasome subunit alpha type-2 [K02726; EC 3.4.25.1]
  105341348: proteasome subunit alpha type-3 [K02727; EC 3.4.25.1]
  105322442: proteasome subunit alpha type-4 [K02728; EC 3.4.25.1]
  105342563: proteasome subunit alpha type-5 [K02729; EC 3.4.25.1]
  105318528: proteasome subunit alpha type-6 [K02730; EC 3.4.25.1]
  105328653: proteasome subunit alpha type-7 [K02731; EC 3.4.25.1]
  105343419: proteasome subunit beta type-1 [K02732; EC 3.4.25.1]
  105346718: proteasome subunit beta type-2 [K02734; EC 3.4.25.1]
  105328897: proteasome subunit beta type-3 [K02735; EC 3.4.25.1]
  105320967: proteasome subunit beta type-4 [K02736; EC 3.4.25.1]
  105337951: proteasome subunit beta type-5 [K02737; EC 3.4.25.1]
  105318105: proteasome subunit beta type-6 [K02738; EC 3.4.25.1]
  105324879: proteasome subunit beta type-7 [K02739; EC 3.4.25.1]
  105339979: 26S proteasome regulatory subunit N1 [K03028]
  105327391: 26S proteasome regulatory subunit N10 [K03029]
  105329473: 26S proteasome non-ATPase regulatory subunit 14 [K03030]
  105338045: 26S proteasome non-ATPase regulatory subunit 14 [K03030]
  117688177: 26S proteasome non-ATPase regulatory subunit 14 [K03030]
  105346293: 26S proteasome regulatory subunit N12 [K03031]
  105330688: 26S proteasome regulatory subunit N2 [K03032]
  105322349: 26S proteasome regulatory subunit N3 [K03033]
  105338413: 26S proteasome regulatory subunit N5 [K03035]
  105346045: 26S proteasome regulatory subunit N6 [K03036]
  105332983: 26S proteasome regulatory subunit N7 [K03037]
  105332852: 26S proteasome regulatory subunit N8 [K03038]
  105341026: 26S proteasome regulatory subunit N9 [K03039]
  105338316: 26S proteasome regulatory subunit T1 [K03061]
  105326796: 26S proteasome regulatory subunit T2 [K03062]
  105337862: 26S proteasome regulatory subunit T3 [K03063]
  105343011: 26S proteasome regulatory subunit T4 [K03064]
  105345779: 26S proteasome regulatory subunit T5 [K03065]
  105334244: 26S proteasome regulatory subunit T6 [K03066]
  105326861: 26S proteasome regulatory subunit N13 [K06691]
  105345336: 26S proteasome regulatory subunit N4 [K06693]
  105329081: proteasome activator complex subunit 3 [K06698]
  105328486: proteasome activator subunit 4 [K06699]
  105333633: proteasome inhibitor PI31 subunit [K06700]
  105322792: 26S proteasome complex subunit SEM1 [K10881]
  117683313: 26S proteasome complex subunit SEM1-like [K10881]
  105348466: proteasome maturation protein [K11599]
